Methylamine degradation in Streptosporangium minutum

Class: One-carbon metabolism. Proteins placed by automatic annotation (unreviewed entries).

Other members. Genes: CA984_27085 (A0A243RER5), CA984_06185 (A0A2C9ZP31)
